A KEGG organism pathway
Organism: Actinia tenebrosa (Australian red waratah sea anemone) (Eukaryotes > Animals > other Eumetazoa > Cnidarians)
Genes are placed on KEGG's reference pathway by orthology. The organism may not use every step.

Reaction sequence 1
1) (Glc)3 (GlcNAc)2 (Man)9 (Asn)1 => (Glc)2 (GlcNAc)2 (Man)9 (Asn)1. H2O + G00009 <=> beta-D-Glucose + G00171 (R05979, EC 3.2.1.106). Catalysed by mannosyl-oligosaccharide glucosidase: 116301958.
2) (Glc)2 (GlcNAc)2 (Man)9 (Asn)1 => (Glc)1 (GlcNAc)2 (Man)9 (Asn)1. H2O + G00171 <=> D-Glucose + G00010 (R05980, EC 3.2.1.207). Catalysed by mannosyl-oligosaccharide alpha-1,3-glucosidase: 116288965.
3) (Glc)1 (GlcNAc)2 (Man)9 (Asn)1 => (GlcNAc)2 (Man)9 (Asn)1. H2O + G00010 <=> D-Glucose + G00011 (R05981, EC 3.2.1.207). Catalysed by mannosyl-oligosaccharide alpha-1,3-glucosidase: 116288965.
4) (GlcNAc)2 (Man)9 (Asn)1 => (GlcNAc)2 (Man)8 (Asn)1. H2O + G00011 <=> D-Mannose + G10694 (R06722, EC 3.2.1.209). Catalysed by endoplasmic reticulum Man9GlcNAc2 1,2-alpha-mannosidase: 116294530.
5) (GlcNAc)2 (Man)8 (Asn)1 => (GlcNAc)2 (Man)5 (Asn)1. G10694 + 3 H2O <=> G00012 + 3 D-Mannose (R12479, EC 3.2.1.113). Catalysed by mannosyl-oligosaccharide alpha-1,2-mannosidase: 116291327.

Reaction sequence 2
1) Dolichyl phosphate => N-Acetyl-D-glucosaminyldiphosphodolichol. UDP-N-acetyl-alpha-D-glucosamine + Dolichyl phosphate <=> UMP + N-Acetyl-D-glucosaminyldiphosphodolichol (R05969, EC 2.7.8.15). Catalysed by UDP-N-acetylglucosamine--dolichyl-phosphate N-acetylglucosaminephosphotransferase: 116303775.
2) N-Acetyl-D-glucosaminyldiphosphodolichol => N,N'-Chitobiosyldiphosphodolichol. UDP-N-acetyl-D-glucosamine + N-Acetyl-D-glucosaminyldiphosphodolichol <=> UDP + N,N'-Chitobiosyldiphosphodolichol (R05970, EC 2.4.1.141). Catalysed by beta-1,4-N-acetylglucosaminyltransferase: 116300668.
3) N,N'-Chitobiosyldiphosphodolichol => (GlcNAc)2 (Man)1 (PP-Dol)1. GDP-D-mannose + N,N'-Chitobiosyldiphosphodolichol <=> GDP + G00003 (R05972, EC 2.4.1.142). Catalysed by beta-1,4-mannosyltransferase: 116297239.
4) (GlcNAc)2 (Man)1 (PP-Dol)1 => (GlcNAc)2 (Man)2 (PP-Dol)1. GDP-D-mannose + G00003 <=> GDP + G00004 (R05973, EC 2.4.1.132). Catalysed by alpha-1,3/alpha-1,6-mannosyltransferase: 116293053.
5) (GlcNAc)2 (Man)2 (PP-Dol)1 => (GlcNAc)2 (Man)3 (PP-Dol)1. GDP-D-mannose + G00004 <=> GDP + G00005 (R06238, EC 2.4.1.257). Catalysed by alpha-1,3/alpha-1,6-mannosyltransferase: 116293053.
6) (GlcNAc)2 (Man)3 (PP-Dol)1 => (GlcNAc)2 (Man)4 (PP-Dol)1. G00005 + GDP-D-mannose <=> G10526 + GDP (R06127, EC 2.4.1.131). Catalysed by alpha-1,2-mannosyltransferase: 116288323.
7) (GlcNAc)2 (Man)4 (PP-Dol)1 => (GlcNAc)2 (Man)5 (PP-Dol)1. G10526 + GDP-D-mannose <=> G00006 + GDP (R06128, EC 2.4.1.131). Catalysed by alpha-1,2-mannosyltransferase: 116288323.
8) (GlcNAc)2 (Man)5 (PP-Dol)1 => (GlcNAc)2 (Man)6 (PP-Dol)1. Dolichyl phosphate D-mannose + G00006 <=> Dolichyl phosphate + G10595 (R06258, EC 2.4.1.258). Catalysed by alpha-1,3-mannosyltransferase: 116299235.
9) (GlcNAc)2 (Man)6 (PP-Dol)1 => (GlcNAc)2 (Man)7 (PP-Dol)1. Dolichyl phosphate D-mannose + G10595 <=> Dolichyl phosphate + G10596 (R06259, EC 2.4.1.259). Catalysed by alpha-1,2-mannosyltransferase: 116286401.
10) (GlcNAc)2 (Man)7 (PP-Dol)1 => (GlcNAc)2 (Man)8 (PP-Dol)1. Dolichyl phosphate D-mannose + G10596 <=> Dolichyl phosphate + G10597 (R06260, EC 2.4.1.260). Catalysed by alpha-1,6-mannosyltransferase: 116306863.
11) (GlcNAc)2 (Man)8 (PP-Dol)1 => (GlcNAc)2 (Man)9 (PP-Dol)1. Dolichyl phosphate D-mannose + G10597 <=> Dolichyl phosphate + G00007 (R06261, EC 2.4.1.261). Catalysed by alpha-1,2-mannosyltransferase: 116286401.
12) From the substrate of step 1: Dolichyl phosphate => Dolichyl beta-D-glucosyl phosphate. UDP-glucose + Dolichyl phosphate <=> UDP + Dolichyl beta-D-glucosyl phosphate (R01005, EC 2.4.1.117). Catalysed by dolichyl-phosphate beta-glucosyltransferase: 116288306.
13) Dolichyl beta-D-glucosyl phosphate + (GlcNAc)2 (Man)9 (PP-Dol)1 => (Glc)1 (GlcNAc)2 (Man)9 (PP-Dol)1. Dolichyl D-glucosyl phosphate + G00007 <=> Dolichyl phosphate + G10598 (R06262, EC 2.4.1.267). Catalysed by alpha-1,3-glucosyltransferase: 116290927.
14) (Glc)1 (GlcNAc)2 (Man)9 (PP-Dol)1 => (Glc)2 (GlcNAc)2 (Man)9 (PP-Dol)1. Dolichyl D-glucosyl phosphate + G10598 <=> Dolichyl phosphate + G10599 (R06263, EC 2.4.1.265). Catalysed by alpha-1,3-glucosyltransferase: 116287495.
15) (Glc)2 (GlcNAc)2 (Man)9 (PP-Dol)1 => (Glc)3 (GlcNAc)2 (Man)9 (PP-Dol)1. Dolichyl D-glucosyl phosphate + G10599 <=> Dolichyl phosphate + G00008 (R06264, EC 2.4.1.256). Catalysed by alpha-1,2-glucosyltransferase: 116296660.

Reaction sequence 3 (genes listed for only part of it)
1) (GlcNAc)3 (Man)5 (Asn)1 => (GlcNAc)3 (Man)3 (Asn)1. G00013 + 2 H2O <=> G00014 + 2 alpha-D-Mannose (R05984, EC 3.2.1.114). Catalysed by alpha-mannosidase II: 116299384.
2) (GlcNAc)3 (Man)3 (Asn)1 => (GlcNAc)4 (Man)3 (Asn)1. UDP-N-acetyl-D-glucosamine + G00014 <=> UDP + G00015 (R05985, EC 2.4.1.143). Catalysed by alpha-1,6-mannosyl-glycoprotein beta-1,2-N-acetylglucosaminyltransferase: 116297215, 116299645.
3) (GlcNAc)4 (Man)3 (Asn)1 => (GlcNAc)5 (Man)3 (Asn)1. UDP-N-acetyl-D-glucosamine + G00015 <=> UDP + G00019 (R05986, EC 2.4.1.144). Catalysed by beta-1,4-mannosyl-glycoprotein beta-1,4-N-acetylglucosaminyltransferase: 116287418.
4) From the product of step 2: (GlcNAc)4 (Man)3 (Asn)1 => (GlcNAc)5 (Man)3 (Asn)1. UDP-N-acetyl-D-glucosamine + G00015 <=> UDP + G00020 (R05987, EC 2.4.1.145). Catalysed by alpha-1,3-mannosylglycoprotein beta-1,4-N-acetylglucosaminyltransferase A/B: 116287373, 116292590, 116293712.
5) (GlcNAc)5 (Man)3 (Asn)1 => (GlcNAc)6 (Man)3 (Asn)1. UDP-N-acetyl-D-glucosamine + G00020 <=> UDP + G00021 (R05991, EC 2.4.1.155). Catalysed by alpha-1,3(6)-mannosylglycoprotein beta-1,6-N-acetyl-glucosaminyltransferase: 116295791, 116288093, 116288103, 116306769, 116308527, 116308528.
6) (GlcNAc)6 (Man)3 (Asn)1 => (GlcNAc)7 (Man)3 (Asn)1. UDP-N-acetyl-D-glucosamine + G00021 <=> UDP + G00022 (R05992, EC 2.4.1.201). Catalysed by alpha-1,3-mannosylglycoprotein beta-1,4-N-acetylglucosaminyltransferase C: 116288335.
7) From the product of step 2: (GlcNAc)4 (Man)3 (Asn)1 => Core fucose. GDP-L-fucose + G00015 <=> GDP + Core fucose (R05988, EC 2.4.1.68). Catalysed by glycoprotein 6-alpha-L-fucosyltransferase: 116300810.
8) Core fucose => (Gal)2 (GlcNAc)4 (LFuc)1 (Man)3 (Asn)1. Reaction R05989. No gene is listed for this step.
9) (Gal)2 (GlcNAc)4 (LFuc)1 (Man)3 (Asn)1 => DS 3. Reaction R05990. No gene is listed for this step.

Further reactions
(Glc)3 (GlcNAc)2 (Man)9 (PP-Dol)1 + Protein asparagine => Dolichyl diphosphate + (Glc)3 (GlcNAc)2 (Man)9 (Asn)1. Protein asparagine + G00008 <=> Dolichyl diphosphate + G00009 (R05976, EC 2.4.99.18). Catalysed by dolichyl-diphosphooligosaccharide---protein glycosyltransferase: 116300817, 116301005; dolichyl-diphosphooligosaccharide---protein glycosyltransferase subunit 1 (ribophorin I): 116290634; dolichyl-diphosphooligosaccharide---protein glycosyltransferase subunit 2 (ribophorin II): 116290094; dolichyl-diphosphooligosaccharide---protein glycosyltransferase subunit DAD1/OST2: 116306557; dolichyl-diphosphooligosaccharide---protein glycosyltransferase subunit DDOST/WBP1: 116293889; dolichyl-diphosphooligosaccharide---protein glycosyltransferase subunit MAGT1/TUSC3: 116287798; oligosaccharyltransferase complex subunit OSTC: 116298532; transmembrane protein 258: 116306875.
Dolichol => Dolichyl phosphate. CTP + Dolichol <=> CDP + Dolichyl phosphate (R01018, EC 2.7.1.108). Catalysed by dolichol kinase: 116301067.
GDP-mannose + Dolichyl phosphate => Dolichyl phosphate D-mannose. GDP-mannose + Dolichyl phosphate <=> GDP + Dolichyl phosphate D-mannose (R01009, EC 2.4.1.83). Catalysed by dolichol-phosphate mannosyltransferase: 116297413; dolichol phosphate-mannose biosynthesis regulatory protein: 116294957; dolichol-phosphate mannosyltransferase subunit 3: 116306478.
(GlcNAc)2 (Man)5 (Asn)1 => (GlcNAc)3 (Man)5 (Asn)1. UDP-N-acetyl-D-glucosamine + G00012 <=> UDP + G00013 (R05983, EC 2.4.1.101). Catalysed by alpha-1,3-mannosyl-glycoprotein beta-1,2-N-acetylglucosaminyltransferase: 116289352, 116293696.
Dolichyl diphosphate => Dolichyl phosphate. Dolichyl diphosphate + H2O <=> Dolichyl phosphate + Orthophosphate (R01004, EC 3.6.1.43). Catalysed by dolichyldiphosphatase: 116290187.
Polyprenol => Dolichol. Dolichol + NADP+ <=> Polyprenol + NADPH + H+ (R12299, EC 1.3.1.94). Catalysed by 3-oxo-5-alpha-steroid 4-dehydrogenase 3 / polyprenol reductase: 116308259.
ditrans,polycis-Polyprenal => Dolichal. Dolichal + NADP+ <=> ditrans,polycis-Polyprenal + NADPH + H+ (R13444, EC 1.3.1.94). Catalysed by 3-oxo-5-alpha-steroid 4-dehydrogenase 3 / polyprenol reductase: 116308259.

Interactions and regulation (reference wiring, genes placed by orthology)
116294530 [MAN1B] is linked to 116291327 [MAN1A_C] (relation type not given).
116291327 [MAN1A_C] is linked to 116289352 [MGAT1]/116293696 [MGAT1] (relation type not given).

The pathway described above: N-Glycan biosynthesis - Actinia tenebrosa (Australian red waratah sea anemone)
KEGG pathway aten00510
Class: Metabolism > Glycan biosynthesis and metabolism

N-glycans or asparagine-linked glycans are major constituents of glycoproteins in eukaryotes. N-glycans are covalently attached to asparagine with the consensus sequence of Asn-X-Ser/Thr by an N-glycosidic bond, GlcNAc b1- Asn. Biosynthesis of N-glycans begins on the cytoplasmic face of the ER membrane with the transferase reaction of UDP-GlcNAc and the lipid-like precursor P-Dol (dolichol phosphate) to generate GlcNAc a1- PP-Dol. After sequential addition of monosaccharides by ALG glycosyltransferases, the N-glycan precursor is attached by the OST (oligosaccharyltransferase) complex to the polypeptide chain that is being synthesized and translocated through the ER membrane. The protein-bound N-glycan precursor is subsequently trimmed, extended, and modified in the ER and Golgi by a complex series of reactions catalyzed by membrane-bound glycosidases and glycosyltransferases. N-glycans thus synthesized are classified into three types: high-mannose type, complex type, and hybrid type. Defects in N-glycan biosynthesis lead to a variety of human diseases known as congenital disorders of glycosylation.

Modules complete in this genome
N-glycosylation by oligosaccharyltransferase (M00072)
N-glycan precursor trimming (M00073)
